Non-phosphorylated Entner-Doudoroff pathway in Leptotrichia buccalis C-1013-b DSM 1135

Genome GCF_000023905.1 (Fusobacteriota); 1 of 11 orthologous groups present.

- Gdh, Glucose 1-dehydrogenase (COG1063; EC 1.1.1.47): LEBU_RS07015 (WP_015769644.1, 362 aa), LEBU_RS09095 (WP_015770046.1, 349 aa)
  (1) D-glucose + NADP(+) = D-glucono-1,5-lactone + NADPH + H(+). (2) D-glucose + NAD(+) = D-glucono-1,5-lactone + NADH + H(+)
Not found in this genome: Gld (COG2303), Gnl (COG3386), GntK (COG3265), GntF (COG1070), Gad (COG4948), CutA (COG1529), CutB (COG1319), CutC (COG2080), GckA (COG2379), GarK (COG1929)
